Target: A6IZK0
Organism: Rattus norvegicus (translated from human by orthology)
Identifier: A6IZK0

Regulation collected from pathway and interaction resources:
Binding partners, no direction known: Kcnb1 [BioGRID, HINT, HPRD, Lit-BM-17; PMID 26242757, 12060745, 19074135]